RNA biosynthesis > RNA polymerase II-dependent transcription > transcription co-activation > MEDIATOR complex > head module > component MED30
Musa acuminata, MapMan bin assignment (PLAZA 5.0)

Identifier: 15.3.4.4.1.10
Parent bin: RNA biosynthesis > RNA polymerase II-dependent transcription > transcription co-activation > MEDIATOR complex > head module

Genes assigned to this bin (1):
- Ma09_g01270
